Organism: Citrus clementina
Source: PlantRegMap
Method: promoter scan with the factor's binding motif, no further support

Genes with the motif in their promoter (684):
Ciclev10000009m.g, Ciclev10000029m.g, Ciclev10000255m.g, Ciclev10000322m.g, Ciclev10000367m.g, Ciclev10000394m.g, Ciclev10000425m.g, Ciclev10000554m.g, Ciclev10000558m.g, Ciclev10000574m.g, Ciclev10000625m.g, Ciclev10000651m.g, Ciclev10000708m.g, Ciclev10000733m.g, Ciclev10000795m.g, Ciclev10000812m.g, Ciclev10000817m.g, Ciclev10000941m.g, Ciclev10001024m.g, Ciclev10001055m.g, Ciclev10001136m.g, Ciclev10001173m.g, Ciclev10001251m.g, Ciclev10001255m.g, Ciclev10001261m.g,
Ciclev10001304m.g, Ciclev10001325m.g, Ciclev10001338m.g, Ciclev10001432m.g, Ciclev10001648m.g, Ciclev10001737m.g, Ciclev10001741m.g, Ciclev10001822m.g, Ciclev10001853m.g, Ciclev10001857m.g, Ciclev10001961m.g, Ciclev10002028m.g, Ciclev10002089m.g, Ciclev10002116m.g, Ciclev10002166m.g, Ciclev10002211m.g, Ciclev10002348m.g, Ciclev10002356m.g, Ciclev10002406m.g, Ciclev10002644m.g, Ciclev10002699m.g, Ciclev10002747m.g, Ciclev10002749m.g, Ciclev10002988m.g, Ciclev10003097m.g,
Ciclev10003139m.g, Ciclev10003141m.g, Ciclev10003159m.g, Ciclev10003163m.g, Ciclev10003168m.g, Ciclev10003175m.g, Ciclev10003232m.g, Ciclev10003253m.g, Ciclev10003256m.g, Ciclev10003279m.g, Ciclev10003309m.g, Ciclev10003380m.g, Ciclev10003389m.g, Ciclev10003412m.g, Ciclev10003427m.g, Ciclev10003438m.g, Ciclev10003457m.g, Ciclev10003582m.g, Ciclev10003593m.g, Ciclev10003624m.g, Ciclev10003706m.g, Ciclev10003707m.g, Ciclev10003758m.g, Ciclev10003790m.g, Ciclev10003816m.g,
Ciclev10003848m.g, Ciclev10003876m.g, Ciclev10003890m.g, Ciclev10003917m.g, Ciclev10003976m.g, Ciclev10004053m.g, Ciclev10004059m.g, Ciclev10004079m.g, Ciclev10004174m.g, Ciclev10004186m.g, Ciclev10004191m.g, Ciclev10004234m.g, Ciclev10004272m.g, Ciclev10004298m.g, Ciclev10004446m.g, Ciclev10004452m.g, Ciclev10004592m.g, Ciclev10004812m.g, Ciclev10004896m.g, Ciclev10004901m.g, Ciclev10004929m.g, Ciclev10004931m.g, Ciclev10004964m.g, Ciclev10004982m.g, Ciclev10005003m.g,
Ciclev10005086m.g, Ciclev10005096m.g, Ciclev10005101m.g, Ciclev10005284m.g, Ciclev10005317m.g, Ciclev10005373m.g, Ciclev10005385m.g, Ciclev10005387m.g, Ciclev10005411m.g, Ciclev10005432m.g, Ciclev10005435m.g, Ciclev10005441m.g, Ciclev10005443m.g, Ciclev10005448m.g, Ciclev10005524m.g, Ciclev10005552m.g, Ciclev10005603m.g, Ciclev10005738m.g, Ciclev10005778m.g, Ciclev10005825m.g, Ciclev10005992m.g, Ciclev10006034m.g, Ciclev10006113m.g, Ciclev10006115m.g, Ciclev10006124m.g,
Ciclev10006134m.g, Ciclev10006140m.g, Ciclev10006191m.g, Ciclev10006197m.g, Ciclev10006239m.g, Ciclev10006288m.g, Ciclev10006333m.g, Ciclev10006367m.g, Ciclev10006382m.g, Ciclev10006392m.g, Ciclev10006441m.g, Ciclev10006583m.g, Ciclev10006677m.g, Ciclev10006738m.g, Ciclev10006826m.g, Ciclev10006851m.g, Ciclev10006852m.g, Ciclev10006882m.g, Ciclev10006885m.g, Ciclev10006889m.g, Ciclev10006904m.g, Ciclev10006954m.g, Ciclev10006960m.g, Ciclev10007026m.g, Ciclev10007070m.g,
Ciclev10007096m.g, Ciclev10007157m.g, Ciclev10007201m.g, Ciclev10007202m.g, Ciclev10007265m.g, Ciclev10007338m.g, Ciclev10007444m.g, Ciclev10007576m.g, Ciclev10007603m.g, Ciclev10007613m.g, Ciclev10007669m.g, Ciclev10007746m.g, Ciclev10007832m.g, Ciclev10007878m.g, Ciclev10007880m.g, Ciclev10007954m.g, Ciclev10007980m.g, Ciclev10007996m.g, Ciclev10007999m.g, Ciclev10008002m.g, Ciclev10008030m.g, Ciclev10008035m.g, Ciclev10008087m.g, Ciclev10008248m.g, Ciclev10008259m.g,
Ciclev10008272m.g, Ciclev10008274m.g, Ciclev10008338m.g, Ciclev10008348m.g, Ciclev10008417m.g, Ciclev10008435m.g, Ciclev10008455m.g, Ciclev10008615m.g, Ciclev10008707m.g, Ciclev10008808m.g, Ciclev10008892m.g, Ciclev10009024m.g, Ciclev10009100m.g, Ciclev10009202m.g, Ciclev10009210m.g, Ciclev10009308m.g, Ciclev10009324m.g, Ciclev10009334m.g, Ciclev10009387m.g, Ciclev10009411m.g, Ciclev10009486m.g, Ciclev10009499m.g, Ciclev10009588m.g, Ciclev10009657m.g, Ciclev10009738m.g,
Ciclev10009810m.g, Ciclev10009909m.g, Ciclev10009946m.g, Ciclev10009962m.g, Ciclev10009973m.g, Ciclev10010088m.g, Ciclev10010093m.g, Ciclev10010131m.g, Ciclev10010168m.g, Ciclev10010192m.g, Ciclev10010308m.g, Ciclev10010309m.g, Ciclev10010314m.g, Ciclev10010334m.g, Ciclev10010391m.g, Ciclev10010444m.g, Ciclev10010489m.g, Ciclev10010504m.g, Ciclev10010582m.g, Ciclev10010589m.g, Ciclev10010599m.g, Ciclev10010650m.g, Ciclev10010651m.g, Ciclev10010653m.g, Ciclev10010676m.g,
Ciclev10010724m.g, Ciclev10010740m.g, Ciclev10010846m.g, Ciclev10010852m.g, Ciclev10010937m.g, Ciclev10011145m.g, Ciclev10011199m.g, Ciclev10011203m.g, Ciclev10011223m.g, Ciclev10011229m.g, Ciclev10011238m.g, Ciclev10011269m.g, Ciclev10011508m.g, Ciclev10011509m.g, Ciclev10011533m.g, Ciclev10011536m.g, Ciclev10011688m.g, Ciclev10011728m.g, Ciclev10011785m.g, Ciclev10011844m.g, Ciclev10011936m.g, Ciclev10012004m.g, Ciclev10012038m.g, Ciclev10012092m.g, Ciclev10012121m.g,
Ciclev10012200m.g, Ciclev10012374m.g, Ciclev10012398m.g, Ciclev10012444m.g, Ciclev10012511m.g, Ciclev10012530m.g, Ciclev10012584m.g, Ciclev10012621m.g, Ciclev10012645m.g, Ciclev10012677m.g, Ciclev10012679m.g, Ciclev10012700m.g, Ciclev10012726m.g, Ciclev10012753m.g, Ciclev10012845m.g, Ciclev10012967m.g, Ciclev10013033m.g, Ciclev10013092m.g, Ciclev10013263m.g, Ciclev10013347m.g, Ciclev10013354m.g, Ciclev10013392m.g, Ciclev10013522m.g, Ciclev10013652m.g, Ciclev10013666m.g,
Ciclev10013679m.g, Ciclev10013690m.g, Ciclev10013692m.g, Ciclev10013702m.g, Ciclev10013724m.g, Ciclev10013793m.g, Ciclev10013800m.g, Ciclev10013804m.g, Ciclev10013809m.g, Ciclev10013875m.g, Ciclev10013890m.g, Ciclev10013901m.g, Ciclev10013905m.g, Ciclev10014081m.g, Ciclev10014082m.g, Ciclev10014134m.g, Ciclev10014196m.g, Ciclev10014216m.g, Ciclev10014230m.g, Ciclev10014273m.g, Ciclev10014463m.g, Ciclev10014551m.g, Ciclev10014573m.g, Ciclev10014579m.g, Ciclev10014607m.g,
Ciclev10014659m.g, Ciclev10014674m.g, Ciclev10014748m.g, Ciclev10014884m.g, Ciclev10014925m.g, Ciclev10015019m.g, Ciclev10015028m.g, Ciclev10015048m.g, Ciclev10015211m.g, Ciclev10015245m.g, Ciclev10015258m.g, Ciclev10015370m.g, Ciclev10015442m.g, Ciclev10015454m.g, Ciclev10015566m.g, Ciclev10015579m.g, Ciclev10015678m.g, Ciclev10015724m.g, Ciclev10015762m.g, Ciclev10015774m.g, Ciclev10015783m.g, Ciclev10015811m.g, Ciclev10015942m.g, Ciclev10015958m.g, Ciclev10015977m.g,
Ciclev10015979m.g, Ciclev10016013m.g, Ciclev10016095m.g, Ciclev10016164m.g, Ciclev10016218m.g, Ciclev10016276m.g, Ciclev10016360m.g, Ciclev10016417m.g, Ciclev10016420m.g, Ciclev10016516m.g, Ciclev10016587m.g, Ciclev10016635m.g, Ciclev10016651m.g, Ciclev10016674m.g, Ciclev10016684m.g, Ciclev10016706m.g, Ciclev10016767m.g, Ciclev10016837m.g, Ciclev10016859m.g, Ciclev10016940m.g, Ciclev10016942m.g, Ciclev10017002m.g, Ciclev10017091m.g, Ciclev10017136m.g, Ciclev10017145m.g,
Ciclev10017216m.g, Ciclev10017259m.g, Ciclev10017273m.g, Ciclev10017288m.g, Ciclev10017308m.g, Ciclev10017315m.g, Ciclev10017365m.g, Ciclev10017429m.g, Ciclev10017559m.g, Ciclev10017599m.g, Ciclev10017604m.g, Ciclev10017634m.g, Ciclev10017703m.g, Ciclev10017837m.g, Ciclev10017858m.g, Ciclev10017862m.g, Ciclev10017951m.g, Ciclev10017956m.g, Ciclev10018053m.g, Ciclev10018069m.g, Ciclev10018124m.g, Ciclev10018148m.g, Ciclev10018210m.g, Ciclev10018220m.g, Ciclev10018267m.g,
Ciclev10018282m.g, Ciclev10018354m.g, Ciclev10018357m.g, Ciclev10018384m.g, Ciclev10018638m.g, Ciclev10018771m.g, Ciclev10018784m.g, Ciclev10018935m.g, Ciclev10018939m.g, Ciclev10019016m.g, Ciclev10019028m.g, Ciclev10019057m.g, Ciclev10019115m.g, Ciclev10019118m.g, Ciclev10019159m.g, Ciclev10019199m.g, Ciclev10019200m.g, Ciclev10019258m.g, Ciclev10019276m.g, Ciclev10019366m.g, Ciclev10019383m.g, Ciclev10019387m.g, Ciclev10019394m.g, Ciclev10019560m.g, Ciclev10019568m.g,
Ciclev10019610m.g, Ciclev10019673m.g, Ciclev10019730m.g, Ciclev10019750m.g, Ciclev10019788m.g, Ciclev10019807m.g, Ciclev10019831m.g, Ciclev10020050m.g, Ciclev10020083m.g, Ciclev10020087m.g, Ciclev10020096m.g, Ciclev10020160m.g, Ciclev10020238m.g, Ciclev10020385m.g, Ciclev10020595m.g, Ciclev10020661m.g, Ciclev10020707m.g, Ciclev10020719m.g, Ciclev10020816m.g, Ciclev10020882m.g, Ciclev10020891m.g, Ciclev10021118m.g, Ciclev10021126m.g, Ciclev10021185m.g, Ciclev10021457m.g,
Ciclev10021489m.g, Ciclev10021509m.g, Ciclev10021605m.g, Ciclev10021607m.g, Ciclev10021666m.g, Ciclev10021705m.g, Ciclev10021823m.g, Ciclev10021842m.g, Ciclev10021901m.g, Ciclev10021923m.g, Ciclev10021930m.g, Ciclev10021951m.g, Ciclev10022028m.g, Ciclev10022110m.g, Ciclev10022116m.g, Ciclev10022128m.g, Ciclev10022148m.g, Ciclev10022245m.g, Ciclev10022276m.g, Ciclev10022284m.g, Ciclev10022362m.g, Ciclev10022378m.g, Ciclev10022379m.g, Ciclev10022589m.g, Ciclev10022631m.g,
Ciclev10022680m.g, Ciclev10022849m.g, Ciclev10022880m.g, Ciclev10022937m.g, Ciclev10022951m.g, Ciclev10023108m.g, Ciclev10023115m.g, Ciclev10023117m.g, Ciclev10023222m.g, Ciclev10023233m.g, Ciclev10023257m.g, Ciclev10023264m.g, Ciclev10023284m.g, Ciclev10023291m.g, Ciclev10023307m.g, Ciclev10023317m.g, Ciclev10023320m.g, Ciclev10023371m.g, Ciclev10023454m.g, Ciclev10023465m.g, Ciclev10023473m.g, Ciclev10023504m.g, Ciclev10023566m.g, Ciclev10023572m.g, Ciclev10023581m.g,
Ciclev10023600m.g, Ciclev10023627m.g, Ciclev10023649m.g, Ciclev10023650m.g, Ciclev10023684m.g, Ciclev10023787m.g, Ciclev10023797m.g, Ciclev10023851m.g, Ciclev10023864m.g, Ciclev10023877m.g, Ciclev10023885m.g, Ciclev10023942m.g, Ciclev10024024m.g, Ciclev10024031m.g, Ciclev10024061m.g, Ciclev10024075m.g, Ciclev10024138m.g, Ciclev10024178m.g, Ciclev10024185m.g, Ciclev10024186m.g, Ciclev10024207m.g, Ciclev10024230m.g, Ciclev10024251m.g, Ciclev10024270m.g, Ciclev10024288m.g,
Ciclev10024346m.g, Ciclev10024456m.g, Ciclev10024460m.g, Ciclev10024472m.g, Ciclev10024504m.g, Ciclev10024512m.g, Ciclev10024584m.g, Ciclev10024692m.g, Ciclev10024701m.g, Ciclev10024825m.g, Ciclev10024863m.g, Ciclev10024883m.g, Ciclev10024953m.g, Ciclev10025029m.g, Ciclev10025050m.g, Ciclev10025117m.g, Ciclev10025122m.g, Ciclev10025130m.g, Ciclev10025131m.g, Ciclev10025214m.g, Ciclev10025374m.g, Ciclev10025385m.g, Ciclev10025426m.g, Ciclev10025459m.g, Ciclev10025496m.g,
Ciclev10025515m.g, Ciclev10025530m.g, Ciclev10025641m.g, Ciclev10025699m.g, Ciclev10025861m.g, Ciclev10025862m.g, Ciclev10025889m.g, Ciclev10025941m.g, Ciclev10025965m.g, Ciclev10026008m.g, Ciclev10026033m.g, Ciclev10026147m.g, Ciclev10026248m.g, Ciclev10026365m.g, Ciclev10026393m.g, Ciclev10026425m.g, Ciclev10026484m.g, Ciclev10026606m.g, Ciclev10026708m.g, Ciclev10026768m.g, Ciclev10026863m.g, Ciclev10026893m.g, Ciclev10026917m.g, Ciclev10026920m.g, Ciclev10026940m.g,
Ciclev10026945m.g, Ciclev10026950m.g, Ciclev10026996m.g, Ciclev10027010m.g, Ciclev10027062m.g, Ciclev10027068m.g, Ciclev10027074m.g, Ciclev10027114m.g, Ciclev10027149m.g, Ciclev10027164m.g, Ciclev10027232m.g, Ciclev10027299m.g, Ciclev10027346m.g, Ciclev10027382m.g, Ciclev10027430m.g, Ciclev10027508m.g, Ciclev10027530m.g, Ciclev10027553m.g, Ciclev10027656m.g, Ciclev10027676m.g, Ciclev10027730m.g, Ciclev10027740m.g, Ciclev10027774m.g, Ciclev10027788m.g, Ciclev10027815m.g,
Ciclev10027924m.g, Ciclev10027926m.g, Ciclev10027949m.g, Ciclev10027965m.g, Ciclev10027988m.g, Ciclev10027998m.g, Ciclev10028062m.g, Ciclev10028219m.g, Ciclev10028278m.g, Ciclev10028286m.g, Ciclev10028300m.g, Ciclev10028304m.g, Ciclev10028354m.g, Ciclev10028418m.g, Ciclev10028433m.g, Ciclev10028452m.g, Ciclev10028470m.g, Ciclev10028488m.g, Ciclev10028502m.g, Ciclev10028543m.g, Ciclev10028601m.g, Ciclev10028602m.g, Ciclev10028607m.g, Ciclev10028637m.g, Ciclev10028714m.g,
Ciclev10028746m.g, Ciclev10028749m.g, Ciclev10028825m.g, Ciclev10028828m.g, Ciclev10028838m.g, Ciclev10028930m.g, Ciclev10028985m.g, Ciclev10029080m.g, Ciclev10029176m.g, Ciclev10029198m.g, Ciclev10029214m.g, Ciclev10029254m.g, Ciclev10029446m.g, Ciclev10029448m.g, Ciclev10029469m.g, Ciclev10029608m.g, Ciclev10029624m.g, Ciclev10029683m.g, Ciclev10029727m.g, Ciclev10029749m.g, Ciclev10029881m.g, Ciclev10030017m.g, Ciclev10030111m.g, Ciclev10030115m.g, Ciclev10030236m.g,
Ciclev10030310m.g, Ciclev10030448m.g, Ciclev10030604m.g, Ciclev10030617m.g, Ciclev10030646m.g, Ciclev10030702m.g, Ciclev10030747m.g, Ciclev10030800m.g, Ciclev10030817m.g, Ciclev10030876m.g, Ciclev10031084m.g, Ciclev10031100m.g, Ciclev10031172m.g, Ciclev10031175m.g, Ciclev10031190m.g, Ciclev10031211m.g, Ciclev10031365m.g, Ciclev10031472m.g, Ciclev10031591m.g, Ciclev10031687m.g, Ciclev10031737m.g, Ciclev10031799m.g, Ciclev10031844m.g, Ciclev10031870m.g, Ciclev10031871m.g,
Ciclev10031895m.g, Ciclev10031911m.g, Ciclev10031956m.g, Ciclev10032014m.g, Ciclev10032086m.g, Ciclev10032183m.g, Ciclev10032304m.g, Ciclev10032313m.g, Ciclev10032466m.g, Ciclev10032478m.g, Ciclev10032693m.g, Ciclev10032749m.g, Ciclev10032765m.g, Ciclev10032899m.g, Ciclev10032913m.g, Ciclev10033110m.g, Ciclev10033212m.g, Ciclev10033259m.g, Ciclev10033304m.g, Ciclev10033341m.g, Ciclev10033384m.g, Ciclev10033484m.g, Ciclev10033525m.g, Ciclev10033531m.g, Ciclev10033659m.g,
Ciclev10033667m.g, Ciclev10033669m.g, Ciclev10033812m.g, Ciclev10033843m.g, Ciclev10033845m.g, Ciclev10033903m.g, Ciclev10033924m.g, Ciclev10033991m.g, Ciclev10034010m.g

Regulon: Ciclev10009761m.g targets
